Longevity regulating pathway - Oryctolagus cuniculus (rabbit)
KEGG pathway ocu04211
Organism: Oryctolagus cuniculus (rabbit) (Eukaryotes > Animals > Mammals > Lagomorpha)
Genes are placed on KEGG's reference pathway by orthology. The organism may not use every step.
Class: Organismal Systems > Aging

Regulation of longevity depends on genetic and environmental factors. Caloric restriction (CR), that is limiting food intake, is recognized in mammals as the best characterized and most reproducible strategy for extending lifespan. Four pathways have been implicated in mediating the CR effect. These are the insulin like growth factor (IGF-1)/insulin signaling pathway, the sirtuin pathway, the adenosine monophosphate (AMP) activated protein kinase (AMPK) pathway and the target of rapamycin (TOR) pathway. The collective response of these pathways to CR is believed to promote cellular fitness and ultimately longevity via activation of autophagy, stress defense mechanisms, and survival pathways while attenuating proinflammatory mediators and cellular growth. Furthermore, there is evidence supporting that life span extension can be achieved with pharmacologic agents that mimic the effects of caloric restriction, such as rapamycin, via mTOR signaling blockade, resveratrol, by activating SIRT1 activity, and metformin, which seems to be a robust stimulator of AMPK activity. As an aging suppressor, Klotho is an important molecule in aging processes and its overexpression results in longevity.

[Interactions and regulation (reference wiring, genes placed by orthology)]
- KL inhibits INSR and IRS1 group (IRS1, IRS2, IRS4, 100339305 [IRS3]).
- INSR activates IRS1 group.
- IRS1 group activates PIK3CA group (PIK3CA, PIK3CB, PIK3CD, PIK3R3, PIK3R1).
- PIK3CA group activates Phosphatidylinositol-3,4,5-trisphosphate.
- Phosphatidylinositol-3,4,5-trisphosphate activates AKT2/AKT3/AKT1.
- AKT2/AKT3/AKT1 activates ADCY2 group (ADCY2, ADCY3, ADCY4, ADCY5, ADCY6, ADCY7, ADCY8, ADCY9, 103347035 [ADCY1]).
- AKT2/AKT3/AKT1 activates MTOR group (MTOR, AKT1S1, 103346553 [RAPTOR], 127482734 [RAPTOR]) by phosphorylation.
- AKT2/AKT3/AKT1 inhibits the complex of TSC2 + TSC1.
- AKT2/AKT3/AKT1 inhibits FOXO1/FOXO3 by phosphorylation.
- ADCY2 group activates 3',5'-Cyclic AMP.
- 3',5'-Cyclic AMP activates PRKACA/PRKACB.
- PRKACA/PRKACB inhibits FOXO1/FOXO3 by phosphorylation.
- PRKACA/PRKACB induces expression of EHMT1/EHMT2/127488907 [EHMT].
- FOXO1/FOXO3 induces expression of SOD2, CAT and ATG5.
- The complex of TSC2 + TSC1 inhibits RHEB.
- RHEB activates MTOR group.
- MTOR group activates RPS6KB1/RPS6KB2 by phosphorylation.
- MTOR group inhibits the complex of ULK1 + RB1CC1 + ATG13 + ATG101 and EIF4EBP1 by phosphorylation.
- EIF4EBP1 inhibits EIF4E/EIF4E2/EIF4E1B.
- INS activates INSR.
- IGF1 activates IGF1R.
- IGF1R activates HRAS group (HRAS, KRAS, NRAS, 127489236 [KRAS]).
- HRAS group activates PIK3CA group.
- KL inhibits IGF1R.
- Sirolimus activates MTOR group.
- ADIPOQ activates ADIPOR2/ADIPOR1.
- ADIPOR2/ADIPOR1 activates APPL1.
- APPL1 activates Calcium cation.
- Calcium cation activates CAMKK2.
- CAMKK2 activates PRKAA2 group (PRKAA2, PRKAA1, PRKAB2, PRKAB1, PRKAG3, PRKAG2, PRKAG1) and CAMK4 by phosphorylation.
- PRKAA2 group activates the complex of TSC2 + TSC1 by phosphorylation.
- PRKAA2 group activates NAD+.
- PRKAA2 group inhibits MTOR group.
- PRKAA2 group activates FOXO1/FOXO3.
- NAD+ activates SIRT1.
- SIRT1 activates PPARGC1A and FOXO1/FOXO3.
- SIRT1 inhibits BAX, TP53, NFKB1/RELA and PPARG.
- CAMK4 indirectly induces expression of PPARGC1A.
- Metformin indirectly activates PRKAA2 group.
- Metformin indirectly inhibits MTOR group.
- AMP indirectly activates STK11.
- STK11 activates PRKAA2 group by phosphorylation.
- TP53 induces expression of SESN1/SESN3/SESN2.
- SESN1/SESN3/SESN2 activates PRKAA2 group.
- Resveratrol indirectly activates SIRT1.

[Genes]
- PIK3CA (100337822): phosphatidylinositol-4,5-bisphosphate 3-kinase catalytic subunit alpha [K00922; EC 2.7.1.153]
- PIK3CB (100345181): phosphatidylinositol-4,5-bisphosphate 3-kinase catalytic subunit beta [K00922; EC 2.7.1.153]
- PIK3CD (100348663): phosphatidylinositol-4,5-bisphosphate 3-kinase catalytic subunit delta [K00922; EC 2.7.1.153]
- BAX (100355675): BCL2 associated X, apoptosis regulator [K02159]
- NFKB1 (100349426): nuclear factor kappa [K02580]
- PIK3R3 (100345250): phosphatidylinositol 3-kinase regulatory subunit gamma [K02649]
- PIK3R1 (100357841): phosphoinositide-3-kinase regulatory subunit 1 [K02649]
- HRAS (127486605): GTPase HRas isoform X1 [K02833]
- EIF4E (100009338): eukaryotic translation initiation factor 4E [K03259]
- EIF4E2 (100348102): eukaryotic translation initiation factor 4E family member 2 [K03259]
- EIF4E1B (100354512): eukaryotic translation initiation factor 4E family member 1B [K03259]
- CAT (100340891): catalase [K03781; EC 1.11.1.6]
- PRKACA (100008815): protein kinase cAMP-activated catalytic subunit alpha [K04345; EC 2.7.11.11]
- PRKACB (100342212): protein kinase cAMP-activated catalytic subunit beta [K04345; EC 2.7.11.11]
- ATF4 (100339383): activating transcription factor 4 [K04374]
- ATF2 (100355367): activating transcription factor 2 [K04450]
- TP53 (100009292): tumor protein p53 [K04451]
- AKT2 (100342852): AKT serine/threonine kinase 2 [K04456; EC 2.7.11.1]
- AKT3 (100353706): AKT serine/threonine kinase 3 [K04456; EC 2.7.11.1]
- AKT1 (127486116): RAC-alpha serine/threonine-protein kinase isoform X1 [K04456; EC 2.7.11.1]
- INS (100009181): insulin [K04526]
- INSR (100008911): insulin receptor [K04527; EC 2.7.10.1]
- SOD2 (103349944): superoxide dismutase 2 [K04564; EC 1.15.1.1]
- RPS6KB1 (100009260): ribosomal protein S6 kinase B1 [K04688; EC 2.7.11.1]
- RPS6KB2 (127484730): ribosomal protein S6 kinase beta-2 isoform X1 [K04688; EC 2.7.11.1]
- RELA (127485184): transcription factor p65 isoform X1 [K04735]
- IGF1R (100144342): insulin like growth factor 1 receptor [K05087; EC 2.7.10.1]
- IGF1 (100008668): insulin like growth factor 1 [K05459]
- CAMK4 (103345118): calcium/calmodulin dependent protein kinase IV [K05869; EC 2.7.11.17]
- CREB1 (100351999): cAMP responsive element binding protein 1 [K05870]
- IRS2 (103349113): insulin receptor substrate 2 [K07187]
- PRKAA2 (100340670): protein kinase AMP-activated catalytic subunit alpha 2 [K07198; EC 2.7.11.31]
- PRKAA1 (100358166): protein kinase AMP-activated catalytic subunit alpha 1 [K07198; EC 2.7.11.31]
- PRKAB2 (100340412): protein kinase AMP-activated non-catalytic subunit beta 2 [K07199]
- PRKAB1 (100348780): protein kinase AMP-activated non-catalytic subunit beta 1 [K07199]
- PRKAG3 (100352581): protein kinase AMP-activated non-catalytic subunit gamma 3 [K07200]
- PRKAG2 (100353180): protein kinase AMP-activated non-catalytic subunit gamma 2 [K07200]
- PRKAG1 (100356542): protein kinase AMP-activated non-catalytic subunit gamma 1 [K07200]
- FOXO1 (100358471): forkhead box O1 [K07201]
- PPARGC1A (100349219): PPARG coactivator 1 alpha [K07202]
- MTOR (100356164): mechanistic target of rapamycin [K07203; EC 2.7.11.1]
- 103346553: regulatory-associated protein of mTOR [K07204]
- 127482734: regulatory-associated protein of mTOR [K07204]
- EIF4EBP1 (100338850): eukaryotic translation initiation factor 4E binding protein 1 [K07205]
- TSC1 (100338695): tuberous sclerosis 1 [K07206]
- TSC2 (100351640): tuberous sclerosis 2 [K07207]
- RHEB (100348492): Ras homolog enriched in brain [K07208]
- ADIPOQ (100009027): adiponectin, C1Q and collagen domain containing [K07296]
- ADIPOR2 (100144331): adiponectin receptor 2 [K07297]
- ADIPOR1 (100144332): adiponectin receptor 1 [K07297]
- STK11 (127489204): serine/threonine-protein kinase STK11 isoform X1 [K07298; EC 2.7.11.1]
- CAMKK2 (100350689): calcium/calmodulin dependent protein kinase kinase 2 [K07359; EC 2.7.11.17]
- CAMKK2 (127488422): calcium/calmodulin-dependent protein kinase kinase 2 isoform X1 [K07359; EC 2.7.11.17]
- KRAS (100347487): KRAS proto-oncogene, GTPase [K07827]
- 127489236: GTPase KRas-like [K07827]
- NRAS (100344241): neuroblastoma RAS viral oncogene homolog [K07828]
- 103347035: adenylate cyclase type 1 [K08041; EC 4.6.1.1]
- ADCY2 (100009201): adenylate cyclase 2 [K08042; EC 4.6.1.1]
- ADCY3 (100343958): adenylate cyclase 3 [K08043; EC 4.6.1.1]
- ADCY4 (100346742): adenylate cyclase 4 [K08044; EC 4.6.1.1]
- ADCY5 (100009315): adenylate cyclase 5 [K08045; EC 4.6.1.1]
- ADCY6 (100354934): adenylate cyclase 6 [K08046; EC 4.6.1.1]
- ADCY7 (100357357): adenylate cyclase 7 [K08047; EC 4.6.1.1]
- ADCY8 (100337882): adenylate cyclase 8 [K08048; EC 4.6.1.1]
- ADCY9 (100340877): adenylate cyclase 9 [K08049; EC 4.6.1.1]
- ATG13 (100350226): autophagy-related protein 13 isoform X6 [K08331]
- ATG5 (100342807): autophagy protein 5 isoform X2 [K08339]
- PPARG (100008892): peroxisome proliferator activated receptor gamma [K08530]
- APPL1 (100353097): DCC-interacting protein 13-alpha [K08733]
- CREB5 (100357483): cAMP responsive element binding protein 5 [K09047]
- CREB3L2 (100343130): cAMP responsive element binding protein 3 like 2 [K09048]
- CREB3L1 (100345475): cAMP responsive element binding protein 3 like 1 [K09048]
- CREB3 (100357876): cAMP responsive element binding protein 3 [K09048]
- CREB3L4 (100358175): cAMP responsive element binding protein 3 like 4 [K09048]
- ATF6B (100357489): activating transcription factor 6 beta [K09049]
- 127493063: cyclic AMP-dependent transcription factor ATF-6 beta-like isoform X1 [K09049]
- FOXO3 (100343573): forkhead box O3 [K09408]
- SESN1 (100344328): sestrin 1/3 [K10141]
- SESN3 (100354919): sestrin 1/3 [K10141]
- SIRT1 (100349271): sirtuin 1 [K11411; EC 2.3.1.286]
- EHMT1 (100348361): euchromatic histone lysine methyltransferase 1 [K11420; EC 2.1.1.355]
- EHMT2 (100355131): euchromatic histone lysine methyltransferase 2 [K11420; EC 2.1.1.355]
- 127488907: LOW QUALITY PROTEIN: histone-lysine N-methyltransferase EHMT2-like [K11420; EC 2.1.1.355]
- KL (100356074): klotho [K14756; EC 3.2.1.31]
- IRS1 (100339981): insulin receptor substrate 1 [K16172]
- AKT1S1 (127489858): proline-rich AKT1 substrate 1 isoform X1 [K16184]
- 100339305: insulin receptor substrate 1 [K17445]
- IRS4 (103351932): insulin receptor substrate 4 [K17446]
- RB1CC1 (100351898): RB1-inducible coiled-coil protein 1 isoform X1 [K17589]
- ATG101 (100350240): autophagy-related protein 101 [K19730]
- SESN2 (100353543): sestrin 2 [K20394]
- ULK1 (100350803): unc-51 like autophagy activating kinase 1 [K21357; EC 2.7.11.1]
